# Nucleotide excision repair - Drosophila hydei
KEGG pathway dhe03420
Organism: Drosophila hydei (Eukaryotes > Animals > Insects > Diptera)
Projected from a reference pathway through KEGG orthologs, so not all of it need apply to this organism.
Class: Genetic Information Processing > Replication and repair

Nucleotide excision repair (NER) is a mechanism to recognize and repair bulky DNA damage caused by compounds, environmental carcinogens, and exposure to UV-light. In humans hereditary defects in the NER pathway are linked to at least three diseases: xeroderma pigmentosum (XP), Cockayne syndrome (CS), and trichothiodystrophy (TTD). The repair of damaged DNA involves at least 30 polypeptides within two different sub-pathways of NER known as transcription-coupled repair (TCR-NER) and global genome repair (GGR-NER). TCR refers to the expedited repair of lesions located in the actively transcribed strand of genes by RNA polymerase II (RNAP II). In GGR-NER the first step of damage recognition involves XPC-hHR23B complex together with XPE complex (in prokaryotes, uvrAB complex). The following steps of GGR-NER and TCR-NER are similar.

Genes:
* RfC38 (111592541): replication factor [K10756]
* RfC3 (111592628): replication factor [K10756]
* Ssl1 (111592865): general transcription factor IIH subunit 2 [K03142]
* Rpb5 (111593196): DNA-directed RNA polymerases I, II, and III subunit RPABC1 [K03013]
* RpII140 (111593245): DNA-directed RNA polymerase II subunit RPB2 [K03010; EC 2.7.7.6]
* 111593328: replication factor [K10755]
* Xpac (111593534): DNA repair protein complementing XP-A cells homolog [K10847]
* PCNA (111593598): proliferating cell nuclear antigen [K04802]
* Rpb10 (111593682): DNA-directed RNA polymerases I, II, and III subunit RPABC5 [K03007]
* Rad23 (111593709): UV excision repair protein RAD23 homolog [K10839]
* PCNA2 (111594352): proliferating cell nuclear antigen [K04802]
* mrn (111594369): general transcription factor IIH subunit 4 [K03144]
* pic (111594632): DNA damage-binding protein 1 [K10610]
* RPA2 (111594718): replication protein [K10739]
* DNApol-epsilon58 (111594843): DNA polymerase epsilon subunit 2 [K02325; EC 2.7.7.7]
* Rpb11 (111595203): DNA-directed RNA polymerase II subunit RPB11 [K03008]
* PolE4 (111595244): DNA polymerase epsilon subunit 4 [K03506; EC 2.7.7.7]
* Gnf1 (111595734): replication factor [K10754]
* RfC4 (111596037): replication factor [K10755]
* PolD2 (111596855): DNA polymerase delta small subunit [K02328]
* Xpd (111597091): general transcription and DNA repair factor IIH helicase subunit XPD isoform X1 [K10844; EC 5.6.2.3]
* Cdk7 (111597262): cyclin-dependent kinase 7 [K02202; EC 2.7.11.22, 2.7.11.23]
* CycH (111597445): cyclin-H [K06634]
* Ercc1 (111598012): DNA excision repair protein ERCC-1 [K10849]
* PolD1 (111598094): DNA polymerase delta catalytic subunit [K02327; EC 2.7.7.7]
* DNApol-epsilon255 (111598658): DNA polymerase epsilon catalytic subunit [K02324; EC 2.7.7.7]
* Tfb4 (111599095): general transcription factor IIH subunit 3 [K03143]
* Rpb7 (111599766): DNA-directed RNA polymerase II subunit RPB7 [K03015]
* 111599771: general transcription and DNA repair factor IIH helicase subunit XPB [K10843; EC 5.6.2.4]
* mei-9 (111599954): DNA repair endonuclease XPF [K10848; EC 3.1.-.-]
* 111600271: general transcription factor IIH subunit 3-like [K03143]
* RpII33 (111600403): DNA-directed RNA polymerase II subunit RPB3 [K03011]
* Tfb1 (111600644): general transcription factor IIH subunit 1 [K03141]
* Cul4 (111600720): cullin-4A [K10609]
* Xpc (111600890): DNA repair protein complementing XP-C cells homolog isoform X1 [K10838]
* Rpb8 (111600961): DNA-directed RNA polymerases I, II, and III subunit RPABC3 [K03016]
* Roc1b (111601088): RING-box protein 1B [K03868; EC 2.3.2.32]
* PolD3 (111602241): glutamic acid-rich protein [K03504]
* Rpb12 (111602582): DNA-directed RNA polymerases I, II, and III subunit RPABC4 [K03009]
* RpII15 (111602617): DNA-directed RNA polymerase II subunit RPB9 [K03017]
* RPA3 (111602844): replication protein [K10740]
* 111603518: RING-box protein 1-like [K03868; EC 2.3.2.32]
* Polr2M (111603640): uncharacterized protein LOC111603640 [K21987]
* Tfb5 (111603752): general transcription factor IIH subunit 5 [K10845]
* mus201 (111603946): DNA repair protein complementing XP-G cells homolog [K10846]
* Chrac-14 (111603960): DNA polymerase epsilon subunit 3 [K02326; EC 2.7.7.7]
* Mat1 (111604092): CDK-activating kinase assembly factor MAT1 [K10842]
* Roc1a (111604779): RING-box protein 1A [K03868; EC 2.3.2.32]
* RpII18 (111604932): DNA-directed RNA polymerases I, II, and III subunit RPABC2 [K03014]
* 111605125: RING-box protein 1-like [K03868; EC 2.3.2.32]
* RpII215 (111605338): DNA-directed RNA polymerase II subunit RPB1 [K03006; EC 2.7.7.6]
* 111605428: replication protein [K07466]
* hay (115483461): general transcription and DNA repair factor IIH helicase subunit XPB [K10843; EC 5.6.2.4]

Related pathways:
* RNA polymerase; Ubiquitin mediated proteolysis
